Organism: Marchantia polymorpha
Source: MapMan bin assignment (PLAZA 5.0)

TORC complex (3):
Mapoly0002s0262, Mapoly0012s0149, Mapoly0047s0119

Kinase substrates (3):
Mapoly0006s0227, Mapoly0011s0043, Mapoly0070s0030

Protein kinase (1):
Mapoly0032s0168

MapMan bin: Multi-process regulation > TOR (Target Of Rapamycin) signalling
Identifier: 27.10
Parent bin: Multi-process regulation
Child terms with annotated genes: Multi-process regulation > TOR (Target Of Rapamycin) signalling > TORC complex (3); Multi-process regulation > TOR (Target Of Rapamycin) signalling > TOR kinase substrates (3); Multi-process regulation > TOR (Target Of Rapamycin) signalling > protein kinase (YAK1) (1)
